Lipid metabolism > phytosterol biosynthesis > plant sterol pathway > sterol delta24 reductase
Lupinus albus, MapMan bin assignment (PLAZA 5.0)

Identifier: 5.5.1.7
Parent bin: Lipid metabolism > phytosterol biosynthesis > plant sterol pathway

Genes assigned to this bin (2):
- Lalb_Chr03g0024881
- Lalb_Chr01g0001531
